UDP-N-acetyl-alpha-D-glucosamine biosynthesis in Pyrus ussuriensis x Pyrus communis

Class: Nucleotide-sugar biosynthesis. Proteins placed by automatic annotation (unreviewed entries).

Sub-pathway: N-acetyl-alpha-D-glucosamine 1-phosphate from alpha-D-glucosamine 6-phosphate (route I)
Step 1 of 2: glucosamine-phosphate N-acetyltransferase (EC 2.3.1.4). Genes: D8674_010965 (A0A5N5FY26), D8674_028543 (A0A5N5HWJ3)
  D-glucosamine 6-phosphate + acetyl-CoA = N-acetyl-D-glucosamine 6-phosphate + CoA + H(+) [RHEA:10292]
Step 2 of 2: phosphoacetylglucosamine mutase (EC 5.4.2.3). Genes: D8674_028540 (A0A5N5HZK1)
  N-acetyl-alpha-D-glucosamine 1-phosphate = N-acetyl-D-glucosamine 6-phosphate [RHEA:23804]

Not placed at a step:
Other members. Genes: D8674_031877 (A0A5N5F0E1)
